Pyrimidine degradation in Candidate division WOR-3 bacterium

Genome GCA_020341755.1 (Other_Bacteria); 4 of 7 orthologous groups present.

- PncA, Ureidoacrylate amidohydrolase (COG1335; EC 3.5.1.110): JSW02_05810 (UCC13039.1, 177 aa)
- RidA, Enamine deaminase RidA (COG0251; EC 3.5.99.10): JSW02_09755 (UCC11617.1, 125 aa)
- NfnB, Malonic semialdehyde reductase (COG0778; EC 1.1.1.298): JSW02_00045 (UCC13059.1, 200 aa), JSW02_03785 (UCC12660.1, 171 aa), JSW02_05865 (UCC13050.1, 285 aa), JSW02_05955 (UCC10913.1, 206 aa), JSW02_06045 (UCC10930.1, 338 aa), JSW02_08345 (UCC11351.1, 189 aa), JSW02_08850 (UCC11448.1, 308 aa), JSW02_11470 (UCC11943.1, 185 aa)
- RutF, NADH-flavin reductase (COG1853; EC 1.5.1.42): JSW02_07605 (UCC11213.1, 181 aa), JSW02_10560 (UCC11770.1, 196 aa)
Not found in this genome: SsuD (COG2141), YdfG (COG4221), UraA (COG2233)
